# Protein biosynthesis > ribosome biogenesis > large ribosomal subunit (LSU) > LSU processome > pre-60S ribosomal subunit nuclear assembly > assembly factor (SMO4)

Organism: Cardamine hirsuta
Source: MapMan bin assignment (PLAZA 5.0)

Genes assigned to this bin (1):
- CARHR135540

Identifier: 17.1.2.2.1.8
Parent bin: Protein biosynthesis > ribosome biogenesis > large ribosomal subunit (LSU) > LSU processome > pre-60S ribosomal subunit nuclear assembly
